MapMan bin: Protein modification > glycosylation > N-linked glycosylation > dolichol-phosphate biosynthesis > dehydro-dolichyl diphosphate synthase (DPS)
Species: Oryza brachyantha
Database: MapMan bin assignment (PLAZA 5.0)
Identifier: 18.1.1.1.2
Parent bin: Protein modification > glycosylation > N-linked glycosylation > dolichol-phosphate biosynthesis

Genes assigned to this bin (1):
- OB01G46560
